Peptidoglycan biosynthesis - Deinococcus gobiensis
KEGG pathway dgo00550
Organism: Deinococcus gobiensis (Prokaryotes > Bacteria > Deinococcota > Deinococcus)
Genes are placed on KEGG's reference pathway by orthology. The organism may not use every step.
Class: Metabolism > Glycan biosynthesis and metabolism

[Reactions]
  UDP-N-acetyl-alpha-D-glucosamine => UDP-N-acetyl-3-(1-carboxyvinyl)-D-glucosamine. Phosphoenolpyruvate + UDP-N-acetyl-alpha-D-glucosamine <=> UDP-N-acetyl-3-(1-carboxyvinyl)-D-glucosamine + Orthophosphate (R00660, EC 2.5.1.7). Catalysed by UDP-N-acetylglucosamine 1-carboxyvinyltransferase: murA (DGo_CA1854).
  UDP-N-acetyl-3-(1-carboxyvinyl)-D-glucosamine => UDP-N-acetylmuramate. UDP-N-acetylmuramate + NAD+ <=> UDP-N-acetyl-3-(1-carboxyvinyl)-D-glucosamine + NADH + H+ (R03191, EC 1.3.1.98). Catalysed by UDP-N-acetylmuramate dehydrogenase: murB (DGo_CA0835).
  UDP-N-acetylmuramate => UDP-N-acetylmuramoyl-L-alanine. ATP + UDP-N-acetylmuramate + L-Alanine <=> ADP + Orthophosphate + UDP-N-acetylmuramoyl-L-alanine (R03193, EC 6.3.2.8). Catalysed by UDP-N-acetylmuramate--alanine ligase: murC (DGo_CA0836).
  UDP-N-acetylmuramoyl-L-alanine => UDP-N-acetylmuramoyl-L-alanyl-D-glutamate. ATP + UDP-N-acetylmuramoyl-L-alanine + D-Glutamate <=> ADP + Orthophosphate + UDP-N-acetylmuramoyl-L-alanyl-D-glutamate (R02783, EC 6.3.2.9). Catalysed by UDP-N-acetylmuramoylalanine--D-glutamate ligase: DGo_CA2241.
  UDP-N-acetylmuramoyl-L-alanyl-gamma-D-glutamyl-L-lysine + D-Alanyl-D-alanine => UDPMurNAc(oyl-L-Ala-D-gamma-Glu-L-Lys-D-Ala-D-Ala). ATP + UDP-N-acetylmuramoyl-L-alanyl-gamma-D-glutamyl-L-lysine + D-Alanyl-D-alanine <=> ADP + Orthophosphate + UDPMurNAc(oyl-L-Ala-D-gamma-Glu-L-Lys-D-Ala-D-Ala) (R04573, EC 6.3.2.10). Catalysed by UDP-N-acetylmuramoyl-tripeptide--D-alanyl-D-alanine ligase: DGo_CA2256.
  UDPMurNAc(oyl-L-Ala-D-gamma-Glu-L-Lys-D-Ala-D-Ala) + di-trans,poly-cis-Undecaprenyl phosphate => MurAc(oyl-L-Ala-D-gamma-Glu-L-Lys-D-Ala-D-Ala)-diphospho-undecaprenol. UDPMurNAc(oyl-L-Ala-D-gamma-Glu-L-Lys-D-Ala-D-Ala) + di-trans,poly-cis-Undecaprenyl phosphate <=> UMP + MurAc(oyl-L-Ala-D-gamma-Glu-L-Lys-D-Ala-D-Ala)-diphospho-undecaprenol (R05629, EC 2.7.8.13). Catalysed by phospho-N-acetylmuramoyl-pentapeptide-transferase: mraY (DGo_CA1024).
  MurAc(oyl-L-Ala-D-gamma-Glu-L-Lys-D-Ala-D-Ala)-diphospho-undecaprenol => Undecaprenyl-diphospho-N-acetylmuramoyl-(N-acetylglucosamine)-L-alanyl-gamma-D-glutamyl-L-lysyl-D-alanyl-D-alanine. MurAc(oyl-L-Ala-D-gamma-Glu-L-Lys-D-Ala-D-Ala)-diphospho-undecaprenol + UDP-N-acetyl-alpha-D-glucosamine <=> Undecaprenyl-diphospho-N-acetylmuramoyl-(N-acetylglucosamine)-L-alanyl-gamma-D-glutamyl-L-lysyl-D-alanyl-D-alanine + UDP (R05662, EC 2.4.1.227). Catalysed by UDP-N-acetylglucosamine--N-acetylmuramyl-(pentapeptide) pyrophosphoryl-undecaprenol N-acetylglucosamine transferase: murG (DGo_CA0837).
  UDP-N-acetylmuramoyl-L-alanyl-D-glutamate => UDP-N-acetylmuramoyl-L-alanyl-gamma-D-glutamyl-meso-2,6-diaminopimelate. ATP + UDP-N-acetylmuramoyl-L-alanyl-D-glutamate + meso-2,6-Diaminoheptanedioate <=> ADP + Orthophosphate + UDP-N-acetylmuramoyl-L-alanyl-gamma-D-glutamyl-meso-2,6-diaminopimelate (R02788, EC 6.3.2.13). Catalysed by UDP-N-acetylmuramoyl-L-alanyl-D-glutamate--2,6-diaminopimelate ligase: murE (DGo_CA0179).
  UDP-N-acetylmuramoyl-L-alanyl-gamma-D-glutamyl-meso-2,6-diaminopimelate + D-Alanyl-D-alanine => UDP-N-acetylmuramoyl-L-alanyl-D-glutamyl-6-carboxy-L-lysyl-D-alanyl-D-alanine. ATP + UDP-N-acetylmuramoyl-L-alanyl-gamma-D-glutamyl-meso-2,6-diaminopimelate + D-Alanyl-D-alanine <=> ADP + Orthophosphate + UDP-N-acetylmuramoyl-L-alanyl-D-glutamyl-6-carboxy-L-lysyl-D-alanyl-D-alanine (R04617, EC 6.3.2.10). Catalysed by UDP-N-acetylmuramoyl-tripeptide--D-alanyl-D-alanine ligase: DGo_CA2256.
  UDP-N-acetylmuramoyl-L-alanyl-D-glutamyl-6-carboxy-L-lysyl-D-alanyl-D-alanine + di-trans,poly-cis-Undecaprenyl phosphate => Undecaprenyl-diphospho-N-acetylmuramoyl-L-alanyl-D-glutamyl-meso-2,6-diaminopimeloyl-D-alanyl-D-alanine. UDP-N-acetylmuramoyl-L-alanyl-D-glutamyl-6-carboxy-L-lysyl-D-alanyl-D-alanine + di-trans,poly-cis-Undecaprenyl phosphate <=> UMP + Undecaprenyl-diphospho-N-acetylmuramoyl-L-alanyl-D-glutamyl-meso-2,6-diaminopimeloyl-D-alanyl-D-alanine (R05630, EC 2.7.8.13). Catalysed by phospho-N-acetylmuramoyl-pentapeptide-transferase: mraY.
  Undecaprenyl-diphospho-N-acetylmuramoyl-L-alanyl-D-glutamyl-meso-2,6-diaminopimeloyl-D-alanyl-D-alanine => Undecaprenyl-diphospho-N-acetylmuramoyl-(N-acetylglucosamine)-L-alanyl-D-glutamyl-meso-2,6-diaminopimeloyl-D-alanyl-D-alanine. Undecaprenyl-diphospho-N-acetylmuramoyl-L-alanyl-D-glutamyl-meso-2,6-diaminopimeloyl-D-alanyl-D-alanine + UDP-N-acetyl-alpha-D-glucosamine <=> Undecaprenyl-diphospho-N-acetylmuramoyl-(N-acetylglucosamine)-L-alanyl-D-glutamyl-meso-2,6-diaminopimeloyl-D-alanyl-D-alanine + UDP (R05032, EC 2.4.1.227). Catalysed by UDP-N-acetylglucosamine--N-acetylmuramyl-(pentapeptide) pyrophosphoryl-undecaprenol N-acetylglucosamine transferase: murG.
  UDP-N-acetyl-3-(1-carboxyvinyl)-D-glucosamine => UDP-N-acetylmuramate. UDP-N-acetylmuramate + NADP+ <=> UDP-N-acetyl-3-(1-carboxyvinyl)-D-glucosamine + NADPH + H+ (R03192, EC 1.3.1.98). Catalysed by UDP-N-acetylmuramate dehydrogenase: murB.
  D-Alanine <=> D-Alanyl-D-alanine. ATP + 2 D-Alanine <=> ADP + Orthophosphate + D-Alanyl-D-alanine (R01150, EC 6.3.2.4). Catalysed by D-alanine-D-alanine ligase: ddl (DGo_CA2382).
  di-trans,poly-cis-Undecaprenyl diphosphate => di-trans,poly-cis-Undecaprenyl phosphate. di-trans,poly-cis-Undecaprenyl diphosphate + H2O <=> di-trans,poly-cis-Undecaprenyl phosphate + Orthophosphate (R05627, EC 3.6.1.27). Catalysed by undecaprenyl-diphosphatase: upk (DGo_CA0978), DGo_PC0199.

[Other genes on the map]
  DGo_CA1381: Transpeptidase-transglycosylase component [K05366; EC 2.4.99.28, 3.4.16.4]
  DGo_CA1796: PBP1 protein [K05366; EC 2.4.99.28, 3.4.16.4]
  ftsW (DGo_CA2242): Cell cycle protein [K03588; EC 2.4.99.28]
  ftsI (DGo_CA2154): Peptidoglycan glycosyltransferase [K03587; EC 3.4.16.4]
  dacB (DGo_CA2487): Peptidase S13, D-Ala-D-Ala carboxypeptidase C [K07259; EC 3.4.16.4, 3.4.21.-]
